L-lysine biosynthesis via DAP pathway in Paenalicyclobacillus macrosporangiidus

Class: Amino-acid biosynthesis. Proteins placed by automatic annotation (unreviewed entries).

Sub-pathway: (S)-tetrahydrodipicolinate from L-aspartate
Step 1 of 4: aspartate kinase (EC 2.7.2.4). Genes: SAMN05421543_10789 (A0A1I7ISI2), SAMN05421543_12052 (A0A1I7KWT7)
  L-aspartate + ATP = 4-phospho-L-aspartate + ADP [RHEA:23776]
Step 2 of 4: aspartate-semialdehyde dehydrogenase (EC 1.2.1.11). Genes: asd (SAMN05421543_10788, A0A1I7ISJ0)
  L-aspartate 4-semialdehyde + phosphate + NADP(+) = 4-phospho-L-aspartate + NADPH + H(+) [RHEA:24284]
Step 3 of 4: 4-hydroxy-tetrahydrodipicolinate synthase (EC 4.3.3.7). Genes: dapA (SAMN05421543_10790, A0A1I7ISI7)
  L-aspartate 4-semialdehyde + pyruvate = (2S,4S)-4-hydroxy-2,3,4,5-tetrahydrodipicolinate + H2O + H(+) [RHEA:34171]
Step 4 of 4: 4-hydroxy-tetrahydrodipicolinate reductase (EC 1.17.1.8). Genes: dapB (SAMN05421543_11933, A0A1I7KUA6)
  (S)-2,3,4,5-tetrahydrodipicolinate + NADP(+) + H2O = (2S,4S)-4-hydroxy-2,3,4,5-tetrahydrodipicolinate + NADPH + H(+) [RHEA:35331]
  (S)-2,3,4,5-tetrahydrodipicolinate + NAD(+) + H2O = (2S,4S)-4-hydroxy-2,3,4,5-tetrahydrodipicolinate + NADH + H(+) [RHEA:35323]

Sub-pathway: LL-2,6-diaminopimelate from (S)-tetrahydrodipicolinate (acetylase route)
Step 1 of 3: tetrahydrodipicolinate N-acetyltransferase (EC 2.3.1.89). Genes: dapH (SAMN05421543_10591, A0A1I7HTU1)
  (S)-2,3,4,5-tetrahydrodipicolinate + acetyl-CoA + H2O = L-2-acetamido-6-oxoheptanedioate + CoA [RHEA:13085]
Step 3 of 3: N-acetyldiaminopimelate deacetylase (EC 3.5.1.47). Genes: SAMN05421543_10592 (A0A1I7HTF5)
  N-acetyl-(2S,6S)-2,6-diaminopimelate + H2O = (2S,6S)-2,6-diaminopimelate + acetate [RHEA:20405]

Sub-pathway: LL-2,6-diaminopimelate from (S)-tetrahydrodipicolinate (succinylase route)
Step 3 of 3: succinyl-diaminopimelate desuccinylase (EC 3.5.1.18). Genes: SAMN05421543_10358 (A0A1I7GTQ8), SAMN05421543_11960 (A0A1I7KUT6), SAMN05421543_1562 (A0A1I7LI93)
  N-succinyl-(2S,6S)-2,6-diaminopimelate + H2O = (2S,6S)-2,6-diaminopimelate + succinate [RHEA:22608]

Sub-pathway: DL-2,6-diaminopimelate from LL-2,6-diaminopimelate
Step 1 of 1: diaminopimelate epimerase (EC 5.1.1.7). Genes: dapF (SAMN05421543_109102, A0A1I7JCG4)
  (2S,6S)-2,6-diaminopimelate = meso-2,6-diaminopimelate [RHEA:15393]

Sub-pathway: L-lysine from DL-2,6-diaminopimelate
Step 1 of 1: diaminopimelate decarboxylase (EC 4.1.1.20). Genes: lysA (SAMN05421543_11184, A0A1I7JRS3)
  meso-2,6-diaminopimelate + H(+) = L-lysine + CO2 [RHEA:15101]
